L-proline degradation into L-glutamate in Strongyloides ratti

Class: Amino-acid degradation. Proteins placed by automatic annotation (unreviewed entries).

Sub-pathway: L-glutamate from L-proline
Step 2 of 2: L-glutamate gamma-semialdehyde dehydrogenase (EC 1.2.1.88). Genes: SRAE_X000134900 (A0A090KPY2)
  L-glutamate 5-semialdehyde + NAD(+) + H2O = L-glutamate + NADH + 2 H(+) [RHEA:30235]
